Tetrahydrofolate biosynthesis in Phocoenobacter uteri

Class: Cofactor biosynthesis. Proteins placed by automatic annotation (unreviewed entries).

Sub-pathway: 2-amino-4-hydroxy-6-hydroxymethyl-7,8-dihydropteridine diphosphate from 7,8-dihydroneopterin triphosphate
Step 3 of 4: dihydroneopterin aldolase (EC 4.1.2.25); 7,8-dihydroneopterin epimerase (EC 5.1.99.8). Genes: folB (NCTC12872_01159, A0A379CA93)
  7,8-dihydroneopterin = 6-hydroxymethyl-7,8-dihydropterin + glycolaldehyde [RHEA:10540]
  7,8-dihydroneopterin = 7,8-dihydromonapterin [RHEA:45328]

Sub-pathway: 7,8-dihydrofolate from 2-amino-4-hydroxy-6-hydroxymethyl-7,8-dihydropteridine diphosphate and 4-aminobenzoate
Step 1 of 2: dihydropteroate synthase (EC 2.5.1.15). Genes: folP (NCTC12872_01762, A0A379CC52)
  (7,8-dihydropterin-6-yl)methyl diphosphate + 4-aminobenzoate = 7,8-dihydropteroate + diphosphate [RHEA:19949]
Step 2 of 2: tetrahydrofolate synthase (EC 6.3.2.17); dihydrofolate synthase (EC 6.3.2.12). Genes: folC (NCTC12872_00723, A0A379CAJ5)
  (6S)-5,6,7,8-tetrahydrofolyl-(gamma-L-Glu)(n) + L-glutamate + ATP = (6S)-5,6,7,8-tetrahydrofolyl-(gamma-L-Glu)(n+1) + ADP + phosphate + H(+) [RHEA:10580]
  7,8-dihydropteroate + L-glutamate + ATP = 7,8-dihydrofolate + ADP + phosphate + H(+) [RHEA:23584]
  (6R)-5,10-methylenetetrahydrofolyl-(gamma-L-Glu)(n) + L-glutamate + ATP = (6R)-5,10-methylenetetrahydrofolyl-(gamma-L-Glu)(n+1) + ADP + phosphate + H(+) [RHEA:51912]
  10-formyltetrahydrofolyl-(gamma-L-Glu)(n) + L-glutamate + ATP = 10-formyltetrahydrofolyl-(gamma-L-Glu)(n+1) + ADP + phosphate + H(+) [RHEA:51904]

Sub-pathway: 5,6,7,8-tetrahydrofolate from 7,8-dihydrofolate
Step 1 of 1: dihydrofolate reductase (EC 1.5.1.3). Genes: folA (NCTC12872_00727, A0A379C9A8)
  (6S)-5,6,7,8-tetrahydrofolate + NADP(+) = 7,8-dihydrofolate + NADPH + H(+) [RHEA:15009]

Not placed at a step:
Other members. Genes: folK (NCTC12872_00031, A0A379C7G1)
